L-arginine degradation via ADI pathway in Mycobacterium nebraskense

Class: Amino-acid degradation. Proteins placed by automatic annotation (unreviewed entries).

Sub-pathway: carbamoyl phosphate from L-arginine
Step 1 of 2: arginine deiminase (EC 3.5.3.6). Genes: arcA (AWC17_16060, A0A0F5N4E2)
  L-arginine + H2O = L-citrulline + NH4(+) [RHEA:19597]
